Pathway: Pentose and glucuronate interconversions - Flavobacterium capsici
KEGG pathway fcj00040
Organism: Flavobacterium capsici (Prokaryotes > Bacteria > Bacteroidota > Flavobacterium)
Derived from the reference map by orthology, which does not show that the pathway is active here.
Only part of this genome's gene assignments is listed here.
Class: Metabolism > Carbohydrate metabolism

Galacturonate degradation, bacteria, galacturonate => pyruvate + glyceraldehyde-3P (module M00631, complete in this genome)
1) D-Galacturonate <=> D-Tagaturonate (R01983, EC 5.3.1.12). Catalysed by glucuronate isomerase: uxaC (RN605_00190).
2) D-Tagaturonate => D-Altronate. D-Altronate + NAD+ <=> D-Tagaturonate + NADH + H+ (R02555, EC 1.1.1.58). Catalysed by tagaturonate reductase: RN605_00220.
3) D-Altronate => 2-Dehydro-3-deoxy-D-gluconate. D-Altronate <=> 2-Dehydro-3-deoxy-D-gluconate + H2O (R01540, EC 4.2.1.7). Catalysed by altronate hydrolase: RN605_00225.
4) 2-Dehydro-3-deoxy-D-gluconate <=> 2-Dehydro-3-deoxy-6-phospho-D-gluconate. ATP + 2-Dehydro-3-deoxy-D-gluconate <=> ADP + 2-Dehydro-3-deoxy-6-phospho-D-gluconate (R01541, EC 2.7.1.45). Catalysed by 2-dehydro-3-deoxygluconokinase: RN605_00200, RN605_00205.
5) 2-Dehydro-3-deoxy-6-phospho-D-gluconate <=> Pyruvate + D-Glyceraldehyde 3-phosphate. 2-Dehydro-3-deoxy-6-phospho-D-gluconate <=> D-Glyceraldehyde 3-phosphate + Pyruvate (R05605, EC 4.1.2.14). Catalysed by 2-dehydro-3-deoxyphosphogluconate aldolase / (4S)-4-hydroxy-2-oxoglutarate aldolase: RN605_00215.

Further reactions
UDP-glucose <=> UDP-glucuronate. UDP-glucose + H2O + 2 NAD+ <=> UDP-glucuronate + 2 NADH + 2 H+ (R00286, EC 1.1.1.22). Catalysed by UDPglucose 6-dehydrogenase: RN605_13075.
D-Glucuronate <=> D-Fructuronate (R01482, EC 5.3.1.12). Catalysed by glucuronate isomerase: uxaC.
Pectate => 4-(4-Deoxy-alpha-D-gluc-4-enuronosyl)-D-galacturonate. Pectate <=> 4-(4-Deoxy-alpha-D-gluc-4-enuronosyl)-D-galacturonate + Pectate (R02361, EC 4.2.2.2). Catalysed by pectate lyase: RN605_00165.
5-Dehydro-4-deoxy-D-glucuronate <=> (4S)-4,6-Dihydroxy-2,5-dioxohexanoate (R04383, EC 5.3.1.17). Catalysed by 4-deoxy-L-threo-5-hexosulose-uronate ketol-isomerase: kduI (RN605_00180).
4-Deoxy-L-threo-hex-4-enopyranuronate <=> 5-Dehydro-4-deoxy-D-glucuronate (R13196, EC 4.2.99.25). Catalysed by unsaturated pyranuronate lyase: RN605_00195.
D-Ribulose 5-phosphate <=> D-Xylulose 5-phosphate (R01529, EC 5.1.3.1). Catalysed by ribulose-phosphate 3-epimerase: rpe (RN605_07655).

Modules complete in this genome
Galacturonate degradation, bacteria, galacturonate => pyruvate + glyceraldehyde-3P (M00631)
